Hydrogen sulfide biosynthesis in Arsenicitalea aurantiaca

Class: Sulfur metabolism. Proteins placed by automatic annotation (unreviewed entries).

Sub-pathway: sulfite from sulfate
Step 1 of 3: sulfate adenylyltransferase (EC 2.7.7.4). Genes: cysD (EMQ25_05540, A0A433XEW6)
  sulfate + ATP + H(+) = adenosine 5'-phosphosulfate + diphosphate [RHEA:18133]
Step 1 of 3: sulfate adenylyltransferase (EC 2.7.7.4); adenylyl-sulfate kinase (EC 2.7.1.25). Genes: cysN (EMQ25_05545, A0A433XEU6)
  sulfate + ATP + H(+) = adenosine 5'-phosphosulfate + diphosphate [RHEA:18133]
  adenosine 5'-phosphosulfate + ATP = 3'-phosphoadenylyl sulfate + ADP + H(+) [RHEA:24152]
